Citric Acid Cycle in Sulfitobacter marinus DSM 23422
Subsystem of EMBL GEMs Sulfitobacter marinus DSM 23422, a genome-scale metabolic model of Sulfitobacter marinus DSM 23422. It holds 9 reactions and 9 genes.
The model file names no subsystems; reactions are grouped by the subsystem or pathway that their identifiers have in BiGG, VMH, KEGG or MetaCyc, so a group may be only a fragment of its pathway.

1. Oxoglutarate dehydrogenase (dihydrolipoamide S-succinyltransferase) (AKGDb), EC 2.3.1.61
   CoA + S Succinyldihydrolipoamide -> Succinyl-CoA + Dihydrolipoamide  (cytosol)
   Genes: WP_093916764.1

2. Succinyl-CoA synthetase (ADP-forming) (SUCOAS), EC 6.2.1.5
   ATP + CoA + Succinate <-> ADP + Phosphate + Succinyl-CoA  (cytosol)
   Genes: WP_093916766.1 and WP_093916767.1

3. Fumarase (FUM), EC 4.2.1.2
   Fumarate + H2O <-> L-Malate  (cytosol)
   Genes: WP_093915141.1

4. Malate dehydrogenase (MDH), EC 1.1.1.37
   L-Malate + NAD+ <-> H+ + NADH + Oxaloacetate  (cytosol)
   Genes: WP_093917053.1

5. Citrate synthase (CS), EC 2.3.3.3
   Acetyl-CoA + H2O + Oxaloacetate -> Citrate + CoA + H+  (cytosol)
   Genes: WP_093916020.1

6. Aconitase (ACONT), EC 4.2.1.3
   Citrate <-> Isocitrate  (cytosol)
   Genes: WP_093915827.1

7. Aconitase (half-reaction B, Isocitrate hydro-lyase) (ACONTb), EC 4.2.1.3
   Cis-Aconitate + H2O <-> Isocitrate  (cytosol)
   Genes: WP_093915827.1

8. Isocitrate dehydrogenase (NADP) (ICDHyr), EC 1.1.1.42
   Isocitrate + NADP+ <-> 2-Oxoglutarate + CO2 + NADPH  (cytosol)
   Genes: WP_093914861.1 or WP_093917506.1

9. Aconitase (half-reaction A, Citrate hydro-lyase) (ACONTa), EC 4.2.1.3
   Citrate <-> Cis-Aconitate + H2O  (cytosol)
   Genes: WP_093915827.1

Genes: WP_093915827.1, WP_093916764.1, WP_093916020.1, WP_093915141.1, WP_093914861.1, WP_093917506.1, WP_093917053.1, WP_093916766.1, WP_093916767.1